Organism: Brassica rapa
Source: MapMan bin assignment (PLAZA 5.0)

Genes assigned to this bin (2):
- BraA03t10444Z
- BraA10t43818Z

MapMan bin: Protein homeostasis > ubiquitin-proteasome system > ubiquitin-fold protein deconjugation > RUB deconjugation > deneddylase activities > deneddylase (DEN1)
Identifier: 19.2.3.3.2.3
Parent bin: Protein homeostasis > ubiquitin-proteasome system > ubiquitin-fold protein deconjugation > RUB deconjugation > deneddylase activities
